# Cell wall organisation > cellulose > cellulose synthase complex (CSC) > CSC trafficking > regulatory protein (SHOU4)

Organism: Medicago truncatula
Source: MapMan bin assignment (PLAZA 5.0)

Genes assigned to this bin (2):
- Medtr4g005510
- Medtr4g007930

Identifier: 21.1.1.3.1
Parent bin: Cell wall organisation > cellulose > cellulose synthase complex (CSC) > CSC trafficking
